Protein neddylation in Furnarius figulus

Class: Protein modification. Proteins placed by automatic annotation (unreviewed entries).

Other members. Genes: Uba3 (FURFIG_R00556, A0A7K5AKW5), Nae1 (FURFIG_R13905, A0A7K5APH6)
